Glycine, serine and threonine metabolism in Scytonema hofmanni UTEX 2349
Subsystem of EMBL GEMs Scytonema hofmanni UTEX 2349, a genome-scale metabolic model of Scytonema hofmanni UTEX 2349. It holds 4 reactions and 1 gene.
The model file names no subsystems; reactions are grouped by the subsystem or pathway that their identifiers have in BiGG, VMH, KEGG or MetaCyc, so a group may be only a fragment of its pathway.

reaction | equation | compartment | EC | gene rule | PMID
Betaine-aldehyde dehydrogenase | Betaine aldehyde + H2O + NAD+ => Glycine betaine + 2 H+ + NADH | cytosol | 1.2.1.8 | WP_029632959.1 | -
Betaine-homocysteine S-methyltransferase | Glycine betaine + L-Homocysteine => L-Methionine + N,N-Dimethylglycine | cytosol | 2.1.1.5 | - | -
DMGDH | FAD + H2O + N,N-Dimethylglycine <=> FADH2 + Formaldehyde + Sarcosine | cytosol | - | - | -
Dihydrolipoamide dehydrogenase | NAD+ + Dihydrolipoyl carrier protein LarG => H+ + NADH + Lipoyl carrier protein LarG | cytosol | - | - | -